L-isoleucine biosynthesis in Buchnera aphidicola (Schlechtendalia chinensis)

Class: Amino-acid biosynthesis. Proteins placed by automatic annotation (unreviewed entries).

Sub-pathway: L-isoleucine from 2-oxobutanoate
Step 1 of 4: acetolactate synthase (EC 2.2.1.6). Genes: XW81_01055 (A0A172WDF3), ilvH (XW81_01050, A0A172WED5)
  2 pyruvate + H(+) = (2S)-2-acetolactate + CO2 [RHEA:25249]
Step 2 of 4: ketol-acid reductoisomerase (NADP(+)) (EC 1.1.1.86); ketol-acid reductoisomerase [NAD(P)(+)] (EC 1.1.1.383). Genes: ilvC (XW81_02775, A0A172WE86)
  (2R)-2,3-dihydroxy-3-methylbutanoate + NADP(+) = (2S)-2-acetolactate + NADPH + H(+) [RHEA:22068]
  (2R,3R)-2,3-dihydroxy-3-methylpentanoate + NADP(+) = (S)-2-ethyl-2-hydroxy-3-oxobutanoate + NADPH + H(+) [RHEA:13493]
Step 3 of 4: dihydroxy-acid dehydratase (EC 4.2.1.9). Genes: ilvD (XW81_02780, A0A172WEE2)
  (2R,3R)-2,3-dihydroxy-3-methylpentanoate = (S)-3-methyl-2-oxopentanoate + H2O [RHEA:27694]
  (2R)-2,3-dihydroxy-3-methylbutanoate = 3-methyl-2-oxobutanoate + H2O [RHEA:24809]
